Organism: Cannabis sativa subsp. indica

Inferred computationally, by protein orthology, from the curated rice pathway; names of forms and residue numbers follow that pathway's proteins.

Steps:

(1) 4-coumaroyl-CoA+coumaroyl-CoA+malonyl-CoA->bis-noryangonin+coenzyme A+CO2
Reaction: 4-coumaroyl-CoA + coumaroyl-CoA + Mal-CoA -> bis-noryangonin + CO2 + CoA-SH
Takes place in: cytosol
Catalysed by: Homologues of chalcone synthase (LOC_OS07G11440.1), acyltransferase activity, transferring groups other than amino-acyl groups (EC 2.3.1)
Where:
  Mal-CoA = malonyl-CoA(5-)
  CoA-SH = coenzyme A(4-)
  Homologues of chalcone synthase (LOC_OS07G11440.1) = any of PK12303.1, PK06285.1, PK00885.1, PK08952.1, PK02382.1

Genes (5): PK00885.1, PK02382.1, PK06285.1, PK08952.1, PK12303.1

These steps make up the pathway: Resveratrol biosynthesis
Plant Reactome R-CSK-1119630; GO: stilbene biosynthetic process (GO:0009811)

Part of: Secondary metabolism